Galactose metabolism in Sphaerochaeta halotolerans

Class: Carbohydrate metabolism. Proteins placed by automatic annotation (unreviewed entries).

Member: UDP-glucose 4-epimerase (EC 5.1.3.2). Genes: galE (DYP60_04910, A0A372MHW2)
  UDP-alpha-D-glucose = UDP-alpha-D-galactose [RHEA:22168]
